(7Z,10Z,13Z)-hexadecatrienoate biosynthesis

Organism: Quercus suber
Source: CorkoakCyc enzyme list, placed on PMN pathways by enzyme name (computationally predicted pathway/genome database)

Reactions in order:
1. a [glycerolipid]-palmitate + dioxygen + 2 reduced ferredoxin [iron-sulfur] cluster + 2 H+ => a [glycerolipid]-(7Z)-hexadecenoate + 2 H2O + 2 oxidized ferredoxin [iron-sulfur] cluster (EC 1.14.19.42; RXN-16048)
   enzyme: palmitoyl-lipid 7-desaturase, encoded by LOC112028518, LOC112034203, LOC112034205
2. a [glycerolipid]-(7Z)-hexadecenoate + 2 reduced ferredoxin [iron-sulfur] cluster + dioxygen + 2 H+ => a [glycerolipid]-(7Z,10Z)-hexadecadienoate + 2 oxidized ferredoxin [iron-sulfur] cluster + 2 H2O (EC 1.14.19.23; RXN-16047)
   no enzyme is linked to this step in the database
3. a [glycerolipid]-(7Z,10Z)-hexadecadienoate + dioxygen + 2 reduced ferredoxin [iron-sulfur] cluster + 2 H+ => a [glycerolipid]-(7Z,10Z,13Z)-hexadecatrienoate + 2 H2O + 2 oxidized ferredoxin [iron-sulfur] cluster (EC 1.14.19.35; RXN-16049)
   enzyme: (7Z,10Z)-hexadecadienoyl-lipid 13-desaturase, encoded by LOC112005607, LOC112030173, LOC111997016, LOC112011944

Genes (7): LOC112028518, LOC112034203, LOC112034205, LOC112005607, LOC112030173, LOC111997016, LOC112011944

Identifier: PWY-7590
Pathway class: Polyunsaturated Fatty Acid Biosynthesis
Evidence in the reference record: computational

Summary (from the reference record of this pathway):
Plants that accumulate (7Z,10Z,13Z)-hexadeca-7,10,13-trienoate are termed 16:3 plants and include Brassica napus (rape), Spinacia oleracea (spinach), and Arabidopsis thaliana. In these plants, (7Z,10Z,13Z)-hexadeca-7,10,13-trienoate is the second-most-abundant fatty acid after α-linolenate, and can comprise up to 30% of the total fatty acid [PMID 3741384]. This polyunsaturated fatty acid is confined to the sn-2 position of monogalactosyldiacylglycerol (MGDG) and is a functional component of thylakoid membranes. (7Z,10Z,13Z)-Hexadecatrienoate is produced from palmitate which is incorporated into the lipid in a three-step desaturation pathway. The three desaturation reactions are catalyzed sequentially by ADS3, FAD6 [PMID 15377388], and FAD7 [PMID 8226956] or FAD8 [PMID 12232435].
